A KEGG organism pathway
Organism: Ornithinimicrobium avium (Prokaryotes > Bacteria > Actinomycetota > Ornithinimicrobium)
Projected from a reference pathway through KEGG orthologs, so not all of it need apply to this organism.
Only part of this genome's gene assignments is listed here.

Reactions
L-Selenocysteine => L-Alanine + Hydrogen selenide. L-Selenocysteine + Reduced acceptor <=> Hydrogen selenide + L-Alanine + Acceptor (R03599, EC 4.4.1.16). Catalysed by cysteine desulfurase / selenocysteine lyase: sufS (DV701_02405).
Hydrogen selenide => Selenophosphoric acid. ATP + Hydrogen selenide + H2O <=> AMP + Selenophosphoric acid + Orthophosphate (R03595, EC 2.7.9.3). Catalysed by selenide, water dikinase: selD (DV701_10805).
L-Seryl-tRNA(Sec) + Selenophosphoric acid => L-Selenocysteinyl-tRNA(Sec). L-Seryl-tRNA(Sec) + Selenophosphoric acid <=> L-Selenocysteinyl-tRNA(Sec) + Orthophosphate (R08219, EC 2.9.1.1). Catalysed by L-seryl-tRNA(Ser) seleniumtransferase: DV701_10795.
L-Selenocysteine => L-Selenocystathionine. O-Phosphorylhomoserine + L-Selenocysteine <=> L-Selenocystathionine + Orthophosphate (R04944, EC 2.5.1.48). Catalysed by cystathionine gamma-synthase: DV701_08790, DV701_10470.
L-Selenocystathionine => Selenohomocysteine. L-Selenocystathionine + H2O <=> Selenohomocysteine + Ammonia + Pyruvate (R04941, EC 4.4.1.13). Catalysed by cysteine-S-conjugate beta-lyase: DV701_10950.
Selenohomocysteine => L-Selenomethionine. Selenohomocysteine + 5-Methyltetrahydropteroyltri-L-glutamate <=> L-Selenomethionine + Tetrahydropteroyltri-L-glutamate (R09365, EC 2.1.1.13). Catalysed by 5-methyltetrahydrofolate--homocysteine methyltransferase: DV701_08640, DV701_16270.
L-Selenomethionine => Methaneselenol. L-Selenomethionine + H2O <=> Methaneselenol + Ammonia + 2-Oxobutanoate (R04770, EC 4.4.1.11). Catalysed by methionine-gamma-lyase: DV701_14405.
L-Selenomethionine => Selenomethionyl-tRNA(Met). ATP + L-Selenomethionine + tRNA(Met) <=> AMP + Diphosphate + Selenomethionyl-tRNA(Met) (R04773, EC 6.1.1.10). Catalysed by methionyl-tRNA synthetase: DV701_15220.
L-Selenocysteine => L-Selenocystathionine. O-Succinyl-L-homoserine + L-Selenocysteine <=> L-Selenocystathionine + Succinate (R04946, EC 2.5.1.48). Catalysed by cystathionine gamma-synthase: DV701_08790, DV701_10470.
Selenite => Hydrogen selenide. Hydrogen selenide + 3 NADP+ + 3 H2O <=> Selenite + 3 NADPH + 5 H+ (R03596, EC 1.8.1.9). Catalysed by thioredoxin reductase (NADPH): trxB (DV701_12135).
Methylselenic acid => Methaneselenol. 2 NADPH + 2 H+ + Methylselenic acid <=> 2 NADP+ + 2 H2O + Methaneselenol (R09372, EC 1.8.1.9). Catalysed by thioredoxin reductase (NADPH): trxB.

Name of this pathway: Selenocompound metabolism - Ornithinimicrobium avium
KEGG pathway orn00450
Class: Metabolism > Metabolism of other amino acids
